# Protein modification > phosphorylation > protein serine/threonine phosphatase superfamily > PPP Fe-Zn-dependent phosphatase families > PP1-class phosphatase complex > catalytic component

Organism: Zea mays
Source: MapMan bin assignment (MapMan store resource 537)

Genes assigned to this bin (10):
LOC100216757 LOC542269 LOC103635487 LOC100284227 LOC100272981 LOC103634267 LOC100283013 LOC100282306 LOC100191199 LOC100217163

Identifier: 18.4.25.1.1.1
Parent bin: Protein modification > phosphorylation > protein serine/threonine phosphatase superfamily > PPP Fe-Zn-dependent phosphatase families > PP1-class phosphatase complex
